A KEGG organism pathway
Organism: Drosophila pseudoobscura (Eukaryotes > Animals > Insects > Diptera)
Genes are placed on KEGG's reference pathway by orthology. The organism may not use every step.

## Interactions and regulation (reference wiring, genes placed by orthology)
- Ctu1 activates Ctu2.
- Nfs1 activates Uba4.
- Urm1 activates Uba4.
- Mocs2B binds Uba4 and Mocs2A.

## Genes
- Nfs1 (4817709): cysteine desulfurase, mitochondrial [K04487; EC 2.8.1.7]
- Urm1 (6900402): ubiquitin-related modifier 1 homolog [K12161]
- Uba4 (4817985): adenylyltransferase and sulfurtransferase MOCS3 [K11996; EC 2.7.7.80, 2.8.1.11]
- Ctu1 (4804577): cytoplasmic tRNA 2-thiolation protein 1 [K14168; EC 2.7.7.-]
- Ctu2 (4816297): cytoplasmic tRNA 2-thiolation protein 2 [K14169]
- Mocs2A (13036285): molybdopterin synthase sulfur carrier subunit [K21232]
- Mocs2B (4802118): molybdopterin synthase catalytic subunit [K03635; EC 2.8.1.12]

Name of this pathway: Sulfur relay system - Drosophila pseudoobscura
KEGG pathway dpo04122
Class: Genetic Information Processing > Folding, sorting and degradation

Ubiquitin and ubiquitin-like proteins (Ubls) are signalling messengers that control many cellular functions, such as cell proliferation, apoptosis, and DNA repair. It is suggested that Ub-protein modification evolved from prokaryotic sulfurtransfer systems. Molybdenum cofactor (Moco) and thiamin are sulfur-containing cofactors whose biosynthesis includes a key sulfur transfer step that uses unique sulfur carrier proteins, MoaD and ThiS. Ubiquitin, MoaD, and ThiS are all structurally related proteins whose C-termini are activated through adenylation by homologous E1-like enzymes. s2T biosynthesis may share similar chemistry with Moco and thiamin synthesis. In Saccharomyces cerevisiae, Urm1 and Uba4 function as part of a ubl protein conjugation system, though they have sequence homology to bacterial sulfur-transfer enzymes and the ability to function in sulfur transfer.
